1,6-anhydro-N-acetylmuramate degradation in Sediminispirochaeta smaragdinae DSM 11293

Class: Amino-sugar metabolism. Proteins placed by automatic annotation (unreviewed entries).

Member: anhydro-N-acetylmuramic acid kinase (EC 2.7.1.170). Genes: anmK (Spirs_1153, E1R134)
  1,6-anhydro-N-acetyl-beta-muramate + ATP + H2O = N-acetyl-D-muramate 6-phosphate + ADP + H(+) [RHEA:24952]
